One subsystem of Fusarium_fujikuroi_gca_900096505.version_1-O--86.3471133838301 (zoey-rw/soil_microbe_GEMs), a genome-scale metabolic model of Fusarium fujikuroi: 7 reactions and 4 genes.
The model file names no subsystems; reactions are grouped by the subsystem or pathway that their identifiers have in BiGG, VMH, KEGG or MetaCyc, so a group may be only a fragment of its pathway.

reaction | equation | compartment | EC | gene rule | PMID
L-Aspartate:2-oxoglutarate aminotransferase (2.6.1.1) | L-glutamate + oxaloacetate(2-) ⇌ 2-oxoglutarate + L-aspartate | mitochondrion | 2.6.1.1 | SCV49273 | -
L-Aspartate:2-oxoglutarate aminotransferase (2.6.1.1) | L-glutamate + oxaloacetate(2-) ⇌ 2-oxoglutarate + L-aspartate | peroxisome | 2.6.1.1 | SCV49273 | -
4-aminobutanoate:pyruvate aminotransferase (2.6.1.96) | L-alanine zwitterion + succinicate semialdehyde(1-) ⇌ 4-aminobutanoate + pyruvate + H+ | cytosol | 2.6.1.96 | - | -
L-glutamate:NAD+ oxidoreductase (transaminating) (1.4.1.14) | 2-oxoglutarate + L-glutamine zwitterion + H+ + NADH(2-) → 2 L-glutamate + NAD(1-) | cytosol | 1.4.1.14 | SCV51245 | -
L-Aspartate:2-oxoglutarate aminotransferase (2.6.1.1) | L-glutamate + oxaloacetate(2-) ⇌ 2-oxoglutarate + L-aspartate | cytosol | 2.6.1.1 | SCV49273 | -
L-glutamate:NADP+ oxidoreductase (deaminating) (1.4.1.3|1.4.1.4|1.4.1.13) | 2-oxoglutarate + H+ + NADPH(4-) + ammonium → L-glutamate + H2O + NADP(3-) | cytosol | 1.4.1.3, 1.4.1.4, 1.4.1.13 | SCV26487 | -
L-Glutamate:ammonia ligase (ADP-forming) (6.3.1.2) | ATP(4-) + L-glutamate + ammonium → ADP(3-) + L-glutamine zwitterion + H+ + phosphate | cytosol | 6.3.1.2 | SCV33432 | -

Genes: SCV51245, SCV26487, SCV49273, SCV33432

Subsystem: Alanine, aspartate and glutamate metabolism